Phospholipid biosynthesis in Gleimia hominis UMB0859

Genome GCF_002871945.2 (Actinomycetota); 4 of 8 orthologous groups present.

- PlsC, 1-acyl-sn-glycerol-3-phosphate acyltransferase (COG0204; EC 2.3.1.51): CJ187_RS03720 (WP_102215696.1, 284 aa), CJ187_RS04695 (WP_233187419.1, 249 aa)
- CdsA, CDP-diglyceride synthetase (COG0575; EC 2.7.7.41): CJ187_RS04505 (WP_102217246.1, 288 aa)
- Cls, Phosphatidylserine/phosphatidylglycerophosphate/cardiolipin synthase (COG1502; EC 2.7.8.8): CJ187_RS04875 (WP_233187404.1, 404 aa)
- PgsA, Phosphatidylglycerophosphate synthase (COG0558; EC 2.7.8.5): CJ187_RS02450 (WP_102215908.1, 205 aa), CJ187_RS03485 (WP_102215734.1, 205 aa)
Not found in this genome: PlsB (COG2937), Psd (COG0688), PgpA (COG1267), PgpB (COG0671)
